Organism: Xylanimonas protaetiae. Proteins placed by automatic annotation (unreviewed entries).

Member: purine-nucleoside phosphorylase (EC 2.4.2.1). Genes: ET471_10190 (A0A4P6F468)
  a purine 2'-deoxy-D-ribonucleoside + phosphate = a purine nucleobase + 2-deoxy-alpha-D-ribose 1-phosphate [RHEA:36431]

Pathway: purine nucleoside salvage (purine metabolism) in Xylanimonas protaetiae.
